L-lysine biosynthesis via DAP pathway in Thiohalobacter thiocyanaticus

Class: Amino-acid biosynthesis. Proteins placed by automatic annotation (unreviewed entries).

Sub-pathway: (S)-tetrahydrodipicolinate from L-aspartate
Step 1 of 4: aspartate kinase (EC 2.7.2.4). Genes: FOKN1_2423 (A0A1Z4VTJ3), D6C00_12820 (A0A426QLT2)
  L-aspartate + ATP = 4-phospho-L-aspartate + ADP [RHEA:23776]
Step 2 of 4: aspartate-semialdehyde dehydrogenase (EC 1.2.1.11). Genes: asd (FOKN1_1550, A0A1Z4VR42), asd (D6C00_01950, A0A426QGH4)
  L-aspartate 4-semialdehyde + phosphate + NADP(+) = 4-phospho-L-aspartate + NADPH + H(+) [RHEA:24284]
Step 3 of 4: 4-hydroxy-tetrahydrodipicolinate synthase (EC 4.3.3.7). Genes: dapA (FOKN1_1170, A0A1Z4VPL6), dapA (D6C00_03650, A0A426QHC0)
  L-aspartate 4-semialdehyde + pyruvate = (2S,4S)-4-hydroxy-2,3,4,5-tetrahydrodipicolinate + H2O + H(+) [RHEA:34171]
Step 4 of 4: 4-hydroxy-tetrahydrodipicolinate reductase (EC 1.17.1.8). Genes: dapB (FOKN1_1695, A0A1Z4VRH3), dapB (D6C00_01215, A0A426QG56)
  (S)-2,3,4,5-tetrahydrodipicolinate + NADP(+) + H2O = (2S,4S)-4-hydroxy-2,3,4,5-tetrahydrodipicolinate + NADPH + H(+) [RHEA:35331]
  (S)-2,3,4,5-tetrahydrodipicolinate + NAD(+) + H2O = (2S,4S)-4-hydroxy-2,3,4,5-tetrahydrodipicolinate + NADH + H(+) [RHEA:35323]

Sub-pathway: LL-2,6-diaminopimelate from (S)-tetrahydrodipicolinate (succinylase route)
Step 1 of 3: 2,3,4,5-tetrahydropyridine-2,6-dicarboxylate N-succinyltransferase (EC 2.3.1.117). Genes: dapD (FOKN1_2088, A0A1Z4VSZ9), dapD (D6C00_15015, A0A426QE99)
  (S)-2,3,4,5-tetrahydrodipicolinate + succinyl-CoA + H2O = (S)-2-succinylamino-6-oxoheptanedioate + CoA [RHEA:17325]
Step 3 of 3: succinyl-diaminopimelate desuccinylase (EC 3.5.1.18). Genes: dapE (FOKN1_2107, A0A1Z4VS81), dapE (D6C00_15095, A0A426QEA2)
  N-succinyl-(2S,6S)-2,6-diaminopimelate + H2O = (2S,6S)-2,6-diaminopimelate + succinate [RHEA:22608]

Sub-pathway: DL-2,6-diaminopimelate from LL-2,6-diaminopimelate
Step 1 of 1: diaminopimelate epimerase (EC 5.1.1.7). Genes: dapF (FOKN1_0306, A0A1Z4VM65), dapF (D6C00_07945, A0A426QJE7)
  (2S,6S)-2,6-diaminopimelate = meso-2,6-diaminopimelate [RHEA:15393]

Sub-pathway: L-lysine from DL-2,6-diaminopimelate
Step 1 of 1: diaminopimelate decarboxylase (EC 4.1.1.20). Genes: lysA (FOKN1_0308, A0A1Z4VMP6), lysA (D6C00_07935, A0A426QJD9)
  meso-2,6-diaminopimelate + H(+) = L-lysine + CO2 [RHEA:15101]
